# RNA biosynthesis > transcriptional regulation > AP2/ERF  transcription factor superfamily > transcription factor (AP2-RAV)

Organism: Arabidopsis thaliana
Source: MapMan bin assignment (PLAZA 5.0)

Genes assigned to this bin (6):
- RAV2 (uncharacterized protein)
- TEM1 (AP2/B3 transcription factor family protein)
- EDF3 (ethylene response DNA binding factor 3)
- RAV1 (uncharacterized protein)
- AT1G50680 (AP2/B3 transcription factor family protein)
- AT1G51120 (AP2/B3 transcription factor family protein)

Identifier: 15.5.7.5
Parent bin: RNA biosynthesis > transcriptional regulation > AP2/ERF  transcription factor superfamily
